A KEGG organism pathway
Organism: Lactobacillus sp. wkB8 (Prokaryotes > Bacteria > Bacilli > Lactobacillus)
The steps and any description are KEGG's general ones. This genome's genes are matched to them by orthology.
Only part of this genome's gene assignments is listed here.

## Reactions
- L-Methionine => S-Adenosyl-L-methionine. Orthophosphate + Diphosphate + S-Adenosyl-L-methionine <=> ATP + L-Methionine + H2O (R00177, EC 2.5.1.6). Catalysed by S-adenosylmethionine synthetase: LACWKB8_1254.
- 5'-Methylthioadenosine => 5-Methylthio-D-ribose. 5'-Methylthioadenosine + H2O <=> Adenine + 5-Methylthio-D-ribose (R01401, EC 3.2.2.9). Catalysed by adenosylhomocysteine nucleosidase: LACWKB8_0850.
- L-Aspartate => 4-Phospho-L-aspartate. ATP + L-Aspartate <=> ADP + 4-Phospho-L-aspartate (R00480, EC 2.7.2.4). Catalysed by aspartate kinase: LACWKB8_1766.
- 4-Phospho-L-aspartate => L-Aspartate 4-semialdehyde. L-Aspartate 4-semialdehyde + Orthophosphate + NADP+ <=> 4-Phospho-L-aspartate + NADPH + H+ (R02291, EC 1.2.1.11). Catalysed by aspartate-semialdehyde dehydrogenase: LACWKB8_1759.
- L-Cystathionine => L-Homocysteine. L-Cystathionine + H2O <=> L-Homocysteine + Ammonia + Pyruvate (R01286, EC 4.4.1.13). Catalysed by cysteine-S-conjugate beta-lyase: LACWKB8_1783.
- S-Adenosyl-L-homocysteine => S-Ribosyl-L-homocysteine. S-Adenosyl-L-homocysteine + H2O <=> S-Ribosyl-L-homocysteine + Adenine (R00194, EC 3.2.2.9). Catalysed by adenosylhomocysteine nucleosidase: LACWKB8_0850.
- 2-Oxobutanoate <=> (S)-2-Aminobutanoate. (S)-2-Aminobutanoate + 2-Oxoglutarate <=> 2-Oxobutanoate + L-Glutamate (R10991, EC 2.6.1.42). Catalysed by branched-chain amino acid aminotransferase: LACWKB8_1790.
- L-Cysteine <=> Pyruvate. L-Cysteine + H2O <=> Hydrogen sulfide + Pyruvate + Ammonia (R00782, EC 4.4.1.13). Catalysed by cysteine-S-conjugate beta-lyase: LACWKB8_1783.
- Mercaptopyruvate => 3-Mercaptolactate. 3-Mercaptolactate + NAD+ <=> Mercaptopyruvate + NADH + H+ (R03104, EC 1.1.1.27). Catalysed by L-lactate dehydrogenase: LACWKB8_1018, LACWKB8_1441.
- L-Cystine => Thiocysteine. L-Cystine + H2O <=> Pyruvate + Ammonia + Thiocysteine (R02408, EC 4.4.1.13). Catalysed by cysteine-S-conjugate beta-lyase: LACWKB8_1783.
- 3-Phosphonooxypyruvate <=> 3-Phospho-D-glycerate. 3-Phospho-D-glycerate + NAD+ <=> 3-Phosphonooxypyruvate + NADH + H+ (R01513, EC 1.1.1.95). Catalysed by D-3-phosphoglycerate dehydrogenase / 2-oxoglutarate reductase: LACWKB8_0314.
- L-Methionine S-oxide => L-Methionine. L-Methionine + Thioredoxin disulfide + H2O <=> L-Methionine S-oxide + Thioredoxin (R02025, EC 1.8.4.14). Catalysed by L-methionine (R)-S-oxide reductase: LACWKB8_0542.

The pathway described above: Cysteine and methionine metabolism - Lactobacillus sp. wkB8
KEGG pathway law00270
Class: Metabolism > Amino acid metabolism
